Organism: Rattus norvegicus (translated from human by orthology)

Regulation collected from pathway and interaction resources:
- A0A8I5ZV45 acts on [this gene product] [PhosphoSite, REACH, Sparser; PMID 31945259, 33759783]
- Myc (Myc proto-oncogene protein) inhibits [this gene product] [SPIKE; PMID 17093053]
- A0A0G2JSI8 regulates transcription of [this gene product] [HTRIdb; PMID 20610535]

Target: Pcsk7
Identifier: Q62849
Protein name: Proprotein convertase subtilisin/kexin type 7